Organism: Streptomyces melanosporofaciens. Proteins placed by automatic annotation (unreviewed entries).

Sub-pathway: isocitrate from oxaloacetate
Step 1 of 2: citrate synthase (unknown stereospecificity) (EC 2.3.3.16); citrate (Si)-synthase (EC 2.3.3.1). Genes: SAMN04490356_2273 (A0A1H4NEP8)
  oxaloacetate + acetyl-CoA + H2O = citrate + CoA + H(+) [RHEA:16845]
Step 2 of 2: aconitate hydratase (EC 4.2.1.3). Genes: SAMN04490356_5358 (A0A1H4V125), SAMN04490356_9313 (A0A1H5CAD4)
  citrate = D-threo-isocitrate [RHEA:10336]

Sub-pathway: succinyl-CoA from 2-oxoglutarate (dehydrogenase route)
Step 1 of 1: dihydrolipoyllysine-residue succinyltransferase (EC 2.3.1.61); oxoglutarate dehydrogenase (succinyl-transferring) (EC 1.2.4.2); 2-oxoglutarate decarboxylase (EC 4.1.1.71); 2-hydroxy-3-oxoadipate synthase (EC 2.2.1.5). Genes: SAMN04490356_4735 (A0A1H4TSB5)
  N(6)-[(R)-dihydrolipoyl]-L-lysyl-[protein] + succinyl-CoA = N(6)-[(R)-S(8)-succinyldihydrolipoyl]-L-lysyl-[protein] + CoA [RHEA:15213]
  N(6)-[(R)-lipoyl]-L-lysyl-[protein] + 2-oxoglutarate + H(+) = N(6)-[(R)-S(8)-succinyldihydrolipoyl]-L-lysyl-[protein] + CO2 [RHEA:12188]
  2-oxoglutarate + H(+) = succinate semialdehyde + CO2 [RHEA:10524]
  glyoxylate + 2-oxoglutarate + H(+) = 2-hydroxy-3-oxoadipate + CO2 [RHEA:14341]

Sub-pathway: succinate from succinyl-CoA (ligase route)
Step 1 of 1: succinate--CoA ligase (ADP-forming) (EC 6.2.1.5); succinate--CoA ligase (GDP-forming) (EC 6.2.1.4). Genes: sucD (SAMN04490356_2842, A0A1H4PMA0), sucC (SAMN04490356_2843, A0A1H4PMS3), sucC (SAMN04490356_5700, A0A1H4VRJ2), sucD (SAMN04490356_5701, A0A1H4VSE2)
  succinate + ATP + CoA = succinyl-CoA + ADP + phosphate [RHEA:17661]
  GTP + succinate + CoA = succinyl-CoA + GDP + phosphate [RHEA:22120]

Sub-pathway: fumarate from succinate (eukaryal route)
Step 1 of 1: succinate dehydrogenase (EC 1.3.5.1). Genes: SAMN04490356_2807 (A0A1H4PK53)
  a quinone + succinate = fumarate + a quinol [RHEA:40523]

Sub-pathway: (S)-malate from fumarate
Step 1 of 1: fumarate hydratase (EC 4.2.1.2). Genes: fumC (SAMN04490356_4494, A0A1H4T8H0)
  (S)-malate = fumarate + H2O [RHEA:12460]

Not placed at a step:
Other members. Genes: SAMN04490356_1707 (A0A1H4M8Q2), SAMN04490356_2901 (A0A1H4PRT5), SAMN04490356_9314 (A0A1H5CBS3)

Pathway: tricarboxylic acid cycle (carbohydrate metabolism) in Streptomyces melanosporofaciens.
